MapMan bin: Chromatin organisation > post-translational histone modification > histone acetylation > NuA4 histone acetyltransferase complex > assembly platform > platform component EAF1
Species: Anthoceros agrestis
Database: MapMan bin assignment (PLAZA 5.0)
Identifier: 12.3.1.1.2.1
Parent bin: Chromatin organisation > post-translational histone modification > histone acetylation > NuA4 histone acetyltransferase complex > assembly platform

Genes assigned to this bin (1):
- AagrBONN_evm.TU.Sc2ySwM_340.500
